A KEGG organism pathway
Organism: Myotis lucifugus (little brown bat) (Eukaryotes > Animals > Mammals > Chiroptera)
Projected from a reference pathway through KEGG orthologs, so not all of it need apply to this organism.

Reaction sequence 1
(1) Oxaloacetate + Acetyl-CoA <=> Citrate. Citrate + CoA <=> Acetyl-CoA + H2O + Oxaloacetate (R00351, EC 2.3.3.1). Catalysed by citrate synthase: CS (102433896).
(2) Citrate <=> Isocitrate. Citrate <=> cis-Aconitate + H2O (R01325, EC 4.2.1.3). Catalysed by aconitate hydratase: ACO2 (102427882), ACO1 (102431315). Then: Isocitrate <=> cis-Aconitate + H2O (R01900, EC 4.2.1.3). Catalysed by aconitate hydratase: ACO2, ACO1. Alternatively: Citrate <=> Isocitrate (R01324, EC 4.2.1.3). Catalysed by aconitate hydratase: ACO2, ACO1.
(3) Isocitrate => 2-Oxoglutarate. Isocitrate + NADP+ <=> Oxalosuccinate + NADPH + H+ (R01899, EC 1.1.1.42). Catalysed by isocitrate dehydrogenase: IDH1 (102432786), IDH2 (102421663). Then: Oxalosuccinate <=> 2-Oxoglutarate + CO2 (R00268, EC 1.1.1.42). Catalysed by isocitrate dehydrogenase: IDH1, IDH2. Alternatively: Isocitrate + NADP+ <=> 2-Oxoglutarate + CO2 + NADPH + H+ (R00267, EC 1.1.1.42). Catalysed by isocitrate dehydrogenase: IDH1, IDH2. Alternatively: Isocitrate + NAD+ <=> 2-Oxoglutarate + CO2 + NADH + H+ (R00709, EC 1.1.1.41). Catalysed by isocitrate dehydrogenase (NAD+): IDH3A (102421469), IDH3B (102429219), IDH3G (102424277), 102435877.

Reaction sequence 2
(1) Pyruvate + Thiamin diphosphate => 2-(alpha-Hydroxyethyl)thiamine diphosphate. Pyruvate + Thiamin diphosphate <=> 2-(alpha-Hydroxyethyl)thiamine diphosphate + CO2 (R00014, EC 1.2.4.1). Catalysed by pyruvate dehydrogenase E1 component subunit alpha: PDHA2 (102428851), PDHA1 (102436339); pyruvate dehydrogenase E1 component subunit beta: PDHB (102429536).
(2) 2-(alpha-Hydroxyethyl)thiamine diphosphate + Enzyme N6-(lipoyl)lysine <=> [Dihydrolipoyllysine-residue acetyltransferase] S-acetyldihydrolipoyllysine + Thiamin diphosphate (R03270, EC 1.2.4.1). Catalysed by pyruvate dehydrogenase E1 component subunit alpha: PDHA2, PDHA1; pyruvate dehydrogenase E1 component subunit beta: PDHB.
(3) [Dihydrolipoyllysine-residue acetyltransferase] S-acetyldihydrolipoyllysine <=> Acetyl-CoA + Enzyme N6-(dihydrolipoyl)lysine. Acetyl-CoA + Enzyme N6-(dihydrolipoyl)lysine <=> CoA + [Dihydrolipoyllysine-residue acetyltransferase] S-acetyldihydrolipoyllysine (R02569, EC 2.3.1.12). Catalysed by pyruvate dehydrogenase E2 component (dihydrolipoyllysine-residue acetyltransferase): DLAT (102438729).
* Alternative to steps 1-3: Pyruvate => Acetyl-CoA. Pyruvate + CoA + NAD+ <=> Acetyl-CoA + CO2 + NADH + H+ (R00209, EC 1.2.1.104). Catalysed by pyruvate dehydrogenase E1 component subunit alpha: PDHA2, PDHA1; pyruvate dehydrogenase E1 component subunit beta: PDHB; dihydrolipoyl dehydrogenase: DLD (102438609); pyruvate dehydrogenase E2 component (dihydrolipoyllysine-residue acetyltransferase): DLAT.
(4) Enzyme N6-(dihydrolipoyl)lysine <=> Enzyme N6-(lipoyl)lysine. Enzyme N6-(dihydrolipoyl)lysine + NAD+ <=> Enzyme N6-(lipoyl)lysine + NADH + H+ (R07618, EC 1.8.1.4). Catalysed by dihydrolipoyl dehydrogenase: DLD.

Reaction sequence 3
(1) Acetyl-CoA + Oxaloacetate <=> Citrate. Reaction R00351 (CS), as in step 1 of reaction sequence 1.
(2) Citrate <=> Isocitrate. Reaction R01325 (ACO2, ACO1), as in step 2 of reaction sequence 1. Then: Reaction R01900 (ACO2, ACO1), as in step 2 of reaction sequence 1. Alternatively: Reaction R01324 (ACO2, ACO1), as in step 2 of reaction sequence 1.
(3) Isocitrate => 2-Oxoglutarate. Reaction R01899 (IDH1, IDH2), as in step 3 of reaction sequence 1. Then: Reaction R00268 (IDH1, IDH2), as in step 3 of reaction sequence 1. Alternatively: Reaction R00267 (IDH1, IDH2), as in step 3 of reaction sequence 1. Alternatively: Reaction R00709 (IDH3A, IDH3B, IDH3G, 102435877), as in step 3 of reaction sequence 1.
(4) 2-Oxoglutarate + Enzyme N6-(lipoyl)lysine => [Dihydrolipoyllysine-residue succinyltransferase] S-succinyldihydrolipoyllysine. 2-Oxoglutarate + Thiamin diphosphate <=> 3-Carboxy-1-hydroxypropyl-ThPP + CO2 (R00621, EC 1.2.4.2). Catalysed by 2-oxoglutarate dehydrogenase E1 component: OGDH (102425844), OGDHL (102426833). Then: 3-Carboxy-1-hydroxypropyl-ThPP + Enzyme N6-(lipoyl)lysine <=> [Dihydrolipoyllysine-residue succinyltransferase] S-succinyldihydrolipoyllysine + Thiamin diphosphate (R03316, EC 1.2.4.2). Catalysed by 2-oxoglutarate dehydrogenase E1 component: OGDH, OGDHL. Alternatively: 2-Oxoglutarate + Enzyme N6-(lipoyl)lysine <=> [Dihydrolipoyllysine-residue succinyltransferase] S-succinyldihydrolipoyllysine + CO2 (R01700, EC 1.2.4.2). Catalysed by 2-oxoglutarate dehydrogenase E1 component: OGDH, OGDHL.
(5) [Dihydrolipoyllysine-residue succinyltransferase] S-succinyldihydrolipoyllysine <=> Succinyl-CoA + Enzyme N6-(dihydrolipoyl)lysine. Succinyl-CoA + Enzyme N6-(dihydrolipoyl)lysine <=> CoA + [Dihydrolipoyllysine-residue succinyltransferase] S-succinyldihydrolipoyllysine (R02570, EC 2.3.1.61). Catalysed by 2-oxoglutarate dehydrogenase E2 component (dihydrolipoamide succinyltransferase): DLST (102426316).
(6) Enzyme N6-(dihydrolipoyl)lysine <=> Enzyme N6-(lipoyl)lysine. Reaction R07618 (DLD), as in step 4 of reaction sequence 2.
(7) Succinyl-CoA <=> Succinate. GTP + Succinate + CoA <=> GDP + Orthophosphate + Succinyl-CoA (R00432, EC 6.2.1.4). Catalysed by succinyl-CoA synthetase alpha subunit: SUCLG1 (102442807); succinyl-CoA synthetase beta subunit: SUCLA2 (102434451), SUCLG2 (102433281), 102426127. Alternatively: ITP + Succinate + CoA <=> IDP + Orthophosphate + Succinyl-CoA (R00727, EC 6.2.1.4). Catalysed by succinyl-CoA synthetase alpha subunit: SUCLG1; succinyl-CoA synthetase beta subunit: SUCLA2, SUCLG2, 102426127.
(8) Succinate <=> Fumarate. Quinone + Succinate <=> Hydroquinone + Fumarate (R02164, EC 1.3.5.1). Catalysed by succinate dehydrogenase (ubiquinone) flavoprotein subunit: SDHA (102418179); succinate dehydrogenase (ubiquinone) iron-sulfur subunit: 102433653; succinate dehydrogenase (ubiquinone) membrane anchor subunit: SDHD (102436578).
(9) Fumarate <=> (S)-Malate. (S)-Malate <=> Fumarate + H2O (R01082, EC 4.2.1.2). Catalysed by fumarate hydratase, class II: 102425029, FH (102425195).
(10) (S)-Malate <=> Oxaloacetate. (S)-Malate + NAD+ <=> Oxaloacetate + NADH + H+ (R00342, EC 1.1.1.37). Catalysed by malate dehydrogenase: MDH1 (102430371); malate dehydrogenase: MDH2 (102438191).

Further reactions
* Acetyl-CoA + Oxaloacetate <=> Citrate. ATP + Citrate + CoA <=> ADP + Orthophosphate + Acetyl-CoA + Oxaloacetate (R00352, EC 2.3.3.8). Catalysed by ATP citrate (pro-S)-lyase: ACLY (102431689).
* Oxaloacetate => Phosphoenolpyruvate. GTP + Oxaloacetate <=> GDP + Phosphoenolpyruvate + CO2 (R00431, EC 4.1.1.32). Catalysed by phosphoenolpyruvate carboxykinase (GTP): PCK1 (102423798), PCK2 (102430158).
* Oxaloacetate => Phosphoenolpyruvate. ITP + Oxaloacetate <=> IDP + Phosphoenolpyruvate + CO2 (R00726, EC 4.1.1.32). Catalysed by phosphoenolpyruvate carboxykinase (GTP): PCK1, PCK2.
* Pyruvate => Oxaloacetate. ATP + Pyruvate + HCO3- <=> ADP + Orthophosphate + Oxaloacetate (R00344, EC 6.4.1.1). Catalysed by pyruvate carboxylase: PC (102418605).

Compounds on the reference map, across all species
Pyruvate; Acetyl-CoA; 2-Oxoglutarate; Oxaloacetate; Succinate; Thiamin diphosphate; Phosphoenolpyruvate; Succinyl-CoA; Fumarate; (S)-Malate; Citrate; Isocitrate; cis-Aconitate; 2-(alpha-Hydroxyethyl)thiamine diphosphate; Oxalosuccinate; 3-Carboxy-1-hydroxypropyl-ThPP; Enzyme N6-(lipoyl)lysine; Enzyme N6-(dihydrolipoyl)lysine; [Dihydrolipoyllysine-residue succinyltransferase] S-succinyldihydrolipoyllysine; [Dihydrolipoyllysine-residue acetyltransferase] S-acetyldihydrolipoyllysine

The pathway described above: Citrate cycle (TCA cycle) - Myotis lucifugus (little brown bat)
KEGG pathway mlf00020
Class: Metabolism > Carbohydrate metabolism

The citrate cycle (TCA cycle, Krebs cycle) is an important aerobic pathway for the final steps of the oxidation of carbohydrates and fatty acids. The cycle starts with acetyl-CoA, the activated form of acetate, derived from glycolysis and pyruvate oxidation for carbohydrates and from beta oxidation of fatty acids. The two-carbon acetyl group in acetyl-CoA is transferred to the four-carbon compound of oxaloacetate to form the six-carbon compound of citrate. In a series of reactions two carbons in citrate are oxidized to CO2 and the reaction pathway supplies NADH for use in the oxidative phosphorylation and other metabolic processes. The pathway also supplies important precursor metabolites including 2-oxoglutarate. At the end of the cycle the remaining four-carbon part is transformed back to oxaloacetate. According to the genome sequence data, many organisms seem to lack genes for the full cycle, but contain genes for specific segments.

Modules complete in this genome
* Citrate cycle, first carbon oxidation, oxaloacetate => 2-oxoglutarate (M00010)
* Gluconeogenesis, oxaloacetate => fructose-6P (M00003)
* Pyruvate oxidation, pyruvate => acetyl-CoA (M00307)

Related pathways
* Glycolysis / Gluconeogenesis; Ascorbate and aldarate metabolism; Fatty acid biosynthesis; Fatty acid elongation; Fatty acid degradation; Oxidative phosphorylation; Arginine biosynthesis; Alanine, aspartate and glutamate metabolism; Valine, leucine and isoleucine degradation; Tyrosine metabolism; D-Amino acid metabolism; Glyoxylate and dicarboxylate metabolism
